Organism: Pontibacter korlensis. Proteins placed by automatic annotation (unreviewed entries).

Member: alpha,alpha-trehalose-phosphate synthase (UDP-forming) (EC 2.4.1.15). Genes: PKOR_22360 (A0A0E3ZH32)
  D-glucose 6-phosphate + UDP-alpha-D-glucose = alpha,alpha-trehalose 6-phosphate + UDP + H(+) [RHEA:18889]
Member: trehalose-phosphatase (EC 3.1.3.12). Genes: PKOR_19250 (A0A0E3ZJS7)
  alpha,alpha-trehalose 6-phosphate + H2O = alpha,alpha-trehalose + phosphate [RHEA:23420]
Other members. Genes: PKOR_22390 (A0A0E3UYN9), PKOR_17290 (A0A0E3ZFV9)

Pathway: trehalose biosynthesis (glycan biosynthesis) in Pontibacter korlensis.
